Organism: Methylocella tundrae. Proteins placed by automatic annotation (unreviewed entries).

Member: lipid IVA 3-deoxy-D-manno-octulosonic acid transferase (EC 2.4.99.12). Genes: MPC4_20288 (A0A8B6M5H3)
  lipid IVA (E. coli) + CMP-3-deoxy-beta-D-manno-octulosonate = alpha-Kdo-(2->6)-lipid IVA (E. coli) + CMP + H(+) [RHEA:28066]

Pathway: LPS core biosynthesis (bacterial outer membrane biogenesis) in Methylocella tundrae.
